Organism: Durio zibethinus
Source: MapMan bin assignment (PLAZA 5.0)

Hexose transporter (6):
Duzib138G0214, Duzib138G0755, Duzib150G0416, Duzib168G0599, Duzib192G0527, Duzib235G1375

Hexose transporter (2):
Duzib177G0807 Duzib150G1482

Inositol transporter (5):
Duzib114G0404, Duzib151G0871, Duzib212G0700, Duzib235G0522, Duzib235G1413

Monosaccharide transporter (4):
Duzib052G0962, Duzib093G1436, Duzib132G0420, Duzib248G0638

Monosaccharide transporter (16):
Duzib041G0105, Duzib093G1200, Duzib106G0707, Duzib116G0055, Duzib128G0719, Duzib128G0794, Duzib128G1687, Duzib138G0754, Duzib138G1275, Duzib147G1685, Duzib151G0693, Duzib177G0103, Duzib177G0297, Duzib177G0624, Duzib177G1100, Duzib264G0529

Monosaccharide transporter (26):
Duzib212G0244, Duzib052G0582, Duzib150G0033, Duzib248G0795, Duzib168G1539, Duzib151G0388, Duzib160G0256, Duzib052G0986, Duzib084G1130, Duzib168G0977, Duzib146G0001, Duzib151G0719, Duzib093G1062, Duzib248G1075, Duzib235G0141, Duzib212G0854, Duzib248G1588, Duzib205G0685, Duzib132G1072, Duzib192G0506, Duzib150G0713, Duzib168G0765, Duzib052G1160, Duzib052G0002, Duzib084G1037,
Duzib168G1375

Polyol/monosaccharide transporter (11):
Duzib052G0474, Duzib052G1241, Duzib132G0864, Duzib132G1173, Duzib150G0017, Duzib160G0660, Duzib168G0298, Duzib187G1102, Duzib248G0874, Duzib264G0698, Duzib264G1218

MapMan bin: Solute transport > carrier-mediated transport > MFS superfamily > SP family
Identifier: 24.2.2.1
Parent bin: Solute transport > carrier-mediated transport > MFS superfamily
Child terms with annotated genes: Solute transport > carrier-mediated transport > MFS superfamily > SP family > hexose transporter (SGB/GlcT) (6); Solute transport > carrier-mediated transport > MFS superfamily > SP family > hexose transporter (VGT) (2); Solute transport > carrier-mediated transport > MFS superfamily > SP family > inositol transporter (INT) (5); Solute transport > carrier-mediated transport > MFS superfamily > SP family > monosaccharide transporter (AZT) (4); Solute transport > carrier-mediated transport > MFS superfamily > SP family > monosaccharide transporter (ERD6) (16); Solute transport > carrier-mediated transport > MFS superfamily > SP family > monosaccharide transporter (STP) (26); Solute transport > carrier-mediated transport > MFS superfamily > SP family > polyol/monosaccharide transporter (PLT) (11)
